NAD(+) biosynthesis in Sulfuricurvum kujiense DSM 16994

Class: Cofactor biosynthesis. Proteins placed by automatic annotation (unreviewed entries).

Sub-pathway: deamido-NAD(+) from nicotinate D-ribonucleotide
Step 1 of 1: nicotinate-nucleotide adenylyltransferase (EC 2.7.7.18). Genes: nadD (Sulku_0286, E4TYH6)
  nicotinate beta-D-ribonucleotide + ATP + H(+) = deamido-NAD(+) + diphosphate [RHEA:22860]

Sub-pathway: NAD(+) from deamido-NAD(+) (ammonia route)
Step 1 of 1: NAD(+) synthase (EC 6.3.1.5). Genes: nadE (Sulku_1580, E4U055)
  deamido-NAD(+) + NH4(+) + ATP = AMP + diphosphate + NAD(+) + H(+) [RHEA:21188]

Sub-pathway: iminoaspartate from L-aspartate (oxidase route)
Step 1 of 1: L-aspartate oxidase (EC 1.4.3.16). Genes: Sulku_0329 (E4TYL9)
  L-aspartate + O2 = iminosuccinate + H2O2 [RHEA:25876]

Not placed at a step:
Other members. Genes: Sulku_0439 (E4TZL8), Sulku_0440 (E4TZL9)
